EMBL GEMs Aquamicrobium defluvii W13Z1: genome-scale metabolic model of Aquamicrobium defluvii W13Z1
Built automatically with CarveMe from the RefSeq genome (Machado et al. 2018, PMID 30192979).

The model has 1647 reactions, 1176 metabolites and 978 genes. Metabolites by compartment: cytosol 840, periplasm 195, extracellular space 141.
The model file names no subsystems; reactions are grouped by the subsystem or pathway that their identifiers have in BiGG, VMH, KEGG or MetaCyc, so a group may be only a fragment of its pathway.

Subsystems (reactions, genes):
- Glycerophospholipid metabolism: 144, 21
- Exchange and demand reactions: 140, 0
- Cofactor and Prosthetic Group Biosynthesis: 133, 113
- Transport, Inner Membrane: 129, 126
- Cell Envelope Biosynthesis: 115, 48
- Alternate Carbon Metabolism: 84, 84
- Transport, Outer Membrane Porin: 78, 4
- Nucleotide Salvage Pathway: 78, 59
- Transport: 55, 95
- Membrane Lipid Metabolism: 53, 32
- Inorganic Ion Transport and Metabolism: 42, 39
- Murein Recycling: 29, 27
- Arginine and proline metabolism: 28, 39
- Oxidative Phosphorylation: 22, 28
- Transport, Outer Membrane: 20, 7
- Purine and Pyrimidine Biosynthesis: 20, 19
- Tyrosine, Tryptophan, and Phenylalanine Metabolism: 20, 26
- Valine, leucine, and isoleucine metabolism: 19, 22
- Transport, extracellular: 17, 11
- Glycolysis / Gluconeogenesis: 17, 26
- Lysine metabolism: 16, 12
- Methionine Metabolism: 16, 12
- Folate Metabolism: 16, 18
- Reactions with no subsystem: 16, 13
- Histidine metabolism: 16, 21
- PHAs Metabolism: 14, 1
- Threonine and Lysine Metabolism: 13, 17
- Pentose phosphate pathway: 13, 13
- Murein Biosynthesis: 12, 9
- Aromatic Compounds Degradation, B Ketoadipate pathway: 11, 8
- Citric Acid Cycle: 11, 14
- Cysteine Metabolism: 11, 22
- Lipopolysaccharide Biosynthesis / Recycling: 11, 10
- Glycine and Serine Metabolism: 10, 12
- Pyruvate metabolism: 9, 11
- Amino acids and related molecules: 8, 8
- Aromatic Compound degradation: 8, 4
- Alanine and Aspartate Metabolism: 7, 14
- Valine, leucine and isoleucine degradation: 7, 7
- Tyrosine metabolism: 6, 6
- Butanoate metabolism: 6, 5
- Carbohydrates and related molecules: 6, 4
- Sulfur metabolism: 6, 4
- Anaplerotic Reactions: 6, 8
- Lipids: 5, 1
- Vitamins and Cofactor Biosynthesis: 5, 5
- Nitrogen metabolism: 5, 8
- Methylglyoxal Metabolism: 5, 7
- Glutamate metabolism: 5, 7
- 4 hydroxyphenylacetate catabolism: 4, 3
- Nucleotides and nucleic acids: 4, 5
- Amino Acid Metabolism: 4, 5
- Central Metabolism: 4, 7
- Glycine, serine, alanine, and threonine metabolism: 4, 4
- Fatty Acid Degradation: 3, 4
- Riboflavin metabolism: 3, 3
- Propanoate metabolism: 3, 3
- Lysine biosynthesis: 3, 2
- Nucleotide Metabolism: 3, 3
- Nucleotides: 3, 1
- TCA cycle: 3, 6
- Glycerolipid metabolism: 3, 4
- Purine metabolism: 3, 1
- Other Amino Acid Metabolism: 3, 3
- Folate biosynthesis: 3, 4
- Pyrimidine catabolism: 3, 3
- Polyprenyl Metabolism: 3, 2
- Fatty acid activation: 3, 4
- Glyoxylate Metabolism: 3, 3
- Glyoxylate and dicarboxylate metabolism: 3, 6
- Pentose and glucuronate interconversions: 3, 2
- Glycine, serine and threonine metabolism: 2, 3
- Alternate Carbon and Nitrogen source, Amines and Polyamines Metabolism: 2, 3
- Fructose and mannose metabolism: 2, 1
- Galactose metabolism: 2, 0
- Biomass and maintenance functions: 2, 2
- Pyrimidine metabolism: 2, 1
- Gluconeogenesis: 2, 4
- Fatty Acid Metabolism: 2, 0
- Respiration: 2, 2
- Benzoate degradation: 1, 2
- Urea cycle and metabolism of amino groups: 1, 1
- Alternate Carbon, Butanediol Metabolism: 1, 4
- Pyruvate Met: 1, 1
- Purine metabolism (De novo): 1, 2
- Stickland Reaction: 1, 1
- Redox Metabolism: 1, 1
- Urea cycle/amino group metabolism: 1, 1
- Cellulose Metabolism: 1, 1
- Other function: 1, 1
- Secondary transporters: 1, 1
- Methane metabolism: 1, 6
- Glycolysis: 1, 0
- Putative Transporters: 1, 0
- One carbon pool by folate: 1, 2
- Membrane Metabolism: 1, 0
- Calvin cycle/Pentose phosphate pathway: 1, 1
- Channel-type facilitator: 1, 4
- Inositol phosphate metabolism: 1, 1
- 1 2 Propanediol Catabolism: 1, 1
- Inositol Metabolism: 1, 1
- Starch and sucrose metabolism: 1, 0
- NAD Metabolism: 1, 2
- Nicotinate and nicotinamide metabolism: 1, 1
- Other: 1, 0
- Glutathione metabolism: 1, 2
- Vitamin B6 metabolism: 1, 1
- Oxidoreduction of electron transfer metabolites: 1, 1
- SUCC transport: 1, 1
- Cofactor and Prosthetic Group Metabolism: 1, 3
- ATP-driven transport: 1, 10
- Thiamine metabolism: 1, 1
- Tryptophan metabolism: 1, 3
- UREA CYCLE: 1, 0
- Transport, ABC system: 1, 5

Biomass reaction Biomass reaction: 0.000215957 10-Formyltetrahydrofolate + 0.497466 L-Alanine + 0.000215957 S-Adenosyl-L-methionine + 0.286451 L-Arginine + 0.233442 L-Asparagine + 0.233442 L-Aspartate + 52.4155 ATP + 0.00504062 Calcium + 0.00504062 Chloride + 0.000557809 Coenzyme A + 9.68419e-05 Co2+ + 0.129292 CTP + 0.000686609 Cu2+ + 0.0886878 L-Cysteine + 0.0253397 DATP + 0.0261638 DCTP + 0.0261638 DGTP + 0.0253397 DTTP + 0.000215957 Flavin adenine dinucleotide oxidized + 0.00650293 Fe2+ + 0.00756142 Fe3+ + 0.254849 L-Glutamine + 0.254849 L-Glutamate + 0.59329 Glycine + 0.208303 GTP + 47.0666 H2O + 0.0917461 L-Histidine + 0.281354 L-Isoleucine + 0.189029 Potassium + 0.436303 L-Leucine + 0.332324 L-Lysine + 0.148832 L-Methionine + 0.00840103 Magnesium + 0.000215957 5,10-Methylenetetrahydrofolate + 0.000669178 Mn2+ + 9.68419e-05 Menaquinol 8 + 0.00177318 Nicotinamide adenine dinucleotide + 0.000432883 Nicotinamide adenine dinucleotide phosphate + 0.179414 L-Phenylalanine + 0.214074 L-Proline + 0.000215957 Pyridoxal 5'-phosphate + 0.000215957 Riboflavin + 0.208977 L-Serine + 0.004201 Sulfate + 0.000215957 5,6,7,8-Tetrahydrofolate + 0.000215957 Thiamine diphosphate + 0.245675 L-Threonine + 0.0550478 L-Tryptophan + 0.133541 L-Tyrosine + 0.0968419 Undecaprenyl-diphospho-N-acetylmuramoyl-(N-acetylglucosamine)-L-ala-D-glu-meso-2,6-diaminopimeloyl-D-ala-D-ala + 0.139553 UTP + 0.409798 L-Valine + 0.000330231 Zinc => 52.2462 ADP + 52.2462 H+ + 52.242 Phosphate + 0.749462 Diphosphate